Organism: Streptomyces qaidamensis. Proteins placed by automatic annotation (unreviewed entries).

Sub-pathway: spermidine from putrescine
Step 1 of 1: spermidine synthase (EC 2.5.1.16). Genes: speE (A4E84_21785, A0A143C397)
  S-adenosyl 3-(methylsulfanyl)propylamine + putrescine = S-methyl-5'-thioadenosine + spermidine + H(+) [RHEA:12721]

Pathway: spermidine biosynthesis (amine and polyamine biosynthesis) in Streptomyces qaidamensis.
